GMP biosynthesis in Amorphotheca resinae ATCC 22711

Class: Purine metabolism. Proteins placed by automatic annotation (unreviewed entries).

Sub-pathway: GMP from XMP (L-Gln route)
Step 1 of 1: GMP synthase (glutamine-hydrolyzing) (EC 6.3.5.2). Genes: M430DRAFT_116114 (A0A2T3BCD5)
  XMP + L-glutamine + ATP + H2O = GMP + L-glutamate + AMP + diphosphate + 2 H(+) [RHEA:11680]
